Organism: Capsella rubella
Source: PlantRegMap
Method: promoter scan with the factor's binding motif, no further support

Genes with the motif in their promoter (208):
Carubv10016005m.g Carubv10010009m.g Carubv10025219m.g Carubv10015386m.g Carubv10005110m.g Carubv10019984m.g Carubv10021925m.g Carubv10002557m.g Carubv10009963m.g Carubv10028550m.g Carubv10009489m.g Carubv10026836m.g Carubv10014176m.g Carubv10016986m.g Carubv10008000m.g Carubv10006182m.g Carubv10027225m.g Carubv10028664m.g Carubv10011964m.g Carubv10023180m.g Carubv10015007m.g Carubv10019893m.g Carubv10016103m.g Carubv10015424m.g Carubv10005508m.g
Carubv10024779m.g Carubv10009315m.g Carubv10026172m.g Carubv10007834m.g Carubv10023516m.g Carubv10027666m.g Carubv10010973m.g Carubv10011704m.g Carubv10001758m.g Carubv10017387m.g Carubv10025677m.g Carubv10000126m.g Carubv10026772m.g Carubv10000893m.g Carubv10012168m.g Carubv10012032m.g Carubv10000886m.g Carubv10003905m.g Carubv10012773m.g Carubv10013178m.g Carubv10022455m.g Carubv10010110m.g Carubv10010828m.g Carubv10017454m.g Carubv10008286m.g
Carubv10022018m.g Carubv10006654m.g Carubv10025749m.g Carubv10007431m.g Carubv10012658m.g Carubv10022432m.g Carubv10006562m.g Carubv10014211m.g Carubv10005464m.g Carubv10023186m.g Carubv10011399m.g Carubv10016262m.g Carubv10001823m.g Carubv10017172m.g Carubv10002381m.g Carubv10006942m.g Carubv10015059m.g Carubv10019372m.g Carubv10023718m.g Carubv10018503m.g Carubv10027042m.g Carubv10009745m.g Carubv10028097m.g Carubv10017047m.g Carubv10004938m.g
Carubv10023829m.g Carubv10007343m.g Carubv10000910m.g Carubv10017917m.g Carubv10001338m.g Carubv10007812m.g Carubv10026061m.g Carubv10024672m.g Carubv10022607m.g Carubv10009679m.g Carubv10001908m.g Carubv10027947m.g Carubv10013540m.g Carubv10022696m.g Carubv10006098m.g Carubv10019901m.g Carubv10026452m.g Carubv10006279m.g Carubv10000018m.g Carubv10007368m.g Carubv10026974m.g Carubv10000766m.g Carubv10025014m.g Carubv10001123m.g Carubv10020529m.g
Carubv10008835m.g Carubv10002715m.g Carubv10022382m.g Carubv10023451m.g Carubv10013411m.g Carubv10016949m.g Carubv10022940m.g Carubv10015206m.g Carubv10018103m.g Carubv10004537m.g Carubv10010440m.g Carubv10009977m.g Carubv10006880m.g Carubv10007871m.g Carubv10013486m.g Carubv10023176m.g Carubv10013450m.g Carubv10003432m.g Carubv10019970m.g Carubv10020572m.g Carubv10002775m.g Carubv10012319m.g Carubv10009134m.g Carubv10014637m.g Carubv10005325m.g
Carubv10009651m.g Carubv10005928m.g Carubv10013210m.g Carubv10025330m.g Carubv10023260m.g Carubv10005969m.g Carubv10010873m.g Carubv10005696m.g Carubv10019498m.g Carubv10005573m.g Carubv10023738m.g Carubv10002561m.g Carubv10024164m.g Carubv10014496m.g Carubv10009548m.g Carubv10015814m.g Carubv10016867m.g Carubv10004931m.g Carubv10005644m.g Carubv10001054m.g Carubv10010402m.g Carubv10015224m.g Carubv10023758m.g Carubv10008124m.g Carubv10005173m.g
Carubv10021641m.g Carubv10012580m.g Carubv10020624m.g Carubv10010881m.g Carubv10007863m.g Carubv10007376m.g Carubv10015257m.g Carubv10021026m.g Carubv10025450m.g Carubv10005515m.g Carubv10025395m.g Carubv10020823m.g Carubv10006557m.g Carubv10026628m.g Carubv10017388m.g Carubv10024138m.g Carubv10022175m.g Carubv10001044m.g Carubv10015155m.g Carubv10020295m.g Carubv10015835m.g Carubv10005380m.g Carubv10003522m.g Carubv10003776m.g Carubv10012115m.g
Carubv10023304m.g Carubv10010309m.g Carubv10005243m.g Carubv10020400m.g Carubv10010649m.g Carubv10014482m.g Carubv10013555m.g Carubv10003963m.g Carubv10025112m.g Carubv10004873m.g Carubv10020517m.g Carubv10008650m.g Carubv10011395m.g Carubv10011364m.g Carubv10017137m.g Carubv10010247m.g Carubv10011173m.g Carubv10006928m.g Carubv10013783m.g Carubv10009724m.g Carubv10008067m.g Carubv10024910m.g Carubv10016934m.g Carubv10017939m.g Carubv10012681m.g
Carubv10013687m.g Carubv10023284m.g Carubv10002396m.g Carubv10019917m.g Carubv10002501m.g Carubv10007758m.g Carubv10006775m.g Carubv10008619m.g

Regulon: Carubv10004614m.g targets
